Organism: Magnolia biondii
Source: MapMan bin assignment (PLAZA 5.0)

Component MED25 (3):
MBI01_g09372_MAGBIO, MBI01_g32855_MAGBIO, MBI15_g33904_MAGBIO

Component MED26 (2):
MBI13_g36916_MAGBIO, MBI19_g07500_MAGBIO

Component MED34 (1):
MBI04_g30770_MAGBIO

MapMan bin: RNA biosynthesis > RNA polymerase II-dependent transcription > transcription co-activation > MEDIATOR complex > other components
Identifier: 15.3.4.4.5
Parent bin: RNA biosynthesis > RNA polymerase II-dependent transcription > transcription co-activation > MEDIATOR complex
Child terms with annotated genes: RNA biosynthesis > RNA polymerase II-dependent transcription > transcription co-activation > MEDIATOR complex > other components > component MED25 (3); RNA biosynthesis > RNA polymerase II-dependent transcription > transcription co-activation > MEDIATOR complex > other components > component MED26 (2); RNA biosynthesis > RNA polymerase II-dependent transcription > transcription co-activation > MEDIATOR complex > other components > component MED34 (1)
